Organism: Actinomadura madurae. Proteins placed by automatic annotation (unreviewed entries).

Member: apolipoprotein N-acyltransferase (EC 2.3.1.269). Genes: lnt (SAMN04489713_109265, A0A1I5JZ43)
  N-terminal S-1,2-diacyl-sn-glyceryl-L-cysteinyl-[lipoprotein] + a glycerophospholipid = N-acyl-S-1,2-diacyl-sn-glyceryl-L-cysteinyl-[lipoprotein] + a 2-acyl-sn-glycero-3-phospholipid + H(+) [RHEA:48228]

Pathway: lipoprotein biosynthesis (N-acyl transfer) (protein modification) in Actinomadura madurae.
